# Protein homeostasis > ubiquitin-proteasome system > ubiquitin-fold protein conjugation > Cullin-based ubiquitylation complexes > SKP1-CUL1-FBX (SCF) E3 ubiquitin ligase complexes > F-BOX substrate adaptor activities > substrate adaptor (RAE-like)

Organism: Saccharum spontaneum
Source: MapMan bin assignment (PLAZA 5.0)

Genes assigned to this bin (14):
- Sspon.02G0028380-3C
- Sspon.06G0018140-1A
- Sspon.02G0028380-2B
- Sspon.07G0016810-2C
- Sspon.06G0018110-3D
- Sspon.06G0018120-2B
- Sspon.07G0016810-1A
- Sspon.02G0028380-4D
- Sspon.03G0021410-1A
- Sspon.07G0016810-3D
- Sspon.02G0028380-1A
- Sspon.03G0021410-2B
- Sspon.06G0018130-1A
- Sspon.04G0035640-1D

Identifier: 19.2.2.8.1.4.4
Parent bin: Protein homeostasis > ubiquitin-proteasome system > ubiquitin-fold protein conjugation > Cullin-based ubiquitylation complexes > SKP1-CUL1-FBX (SCF) E3 ubiquitin ligase complexes > F-BOX substrate adaptor activities
